Metallothioneins bind metals

Organism: Mus musculus
Source: Reactome R-MMU-5661231; GO: response to metal ion (GO:0010038)

Inferred computationally, by protein orthology, from the curated human pathway; names of forms and residue numbers follow that pathway's proteins.

PMID: 21647776, 22791193, 21599891, 10755665, 25436572, 23620664, 21647775

Parent pathway: Response to metal ions

Steps, following the curated links (steps without a link are placed after those that make their inputs):

Step 1: MT3 binds zinc
Reaction: Mt3 + 7 Zn2+ => MT3:7Zn2+
Compartment: cytosol
Where:
  MT3:7Zn2+ = complex of Mt3, 7 Zn2+
PMID: 12963354, 11994011, 24973778, 18454142, 17389590, 15736926, 15698955, 19425569
Followed by: step 2

Step 2: MT3 exchanges zinc for copper
Reaction: 4 Cu2+ + MT3:7Zn2+ => 3 Zn2+ + MT3:4Zn2+:4Cu+
Compartment: cytosol
Where:
  MT3:4Zn2+:4Cu+ = complex of Mt3, Cu1+, 4 Zn2+
  Cu1+ = copper(1+)
PMID: 21320589, 22283439, 12911326, 23086305, 18454142, 17389590

Step 3: MT2A binds cadmium
Reaction: Mt2 + 7 Cd2+ => MT2A:7Cd2+
Compartment: cytosol
Where:
  Cd2+ = cadmium(2+)
  MT2A:7Cd2+ = complex of Mt2, 7 Cd2+
PMID: 10542048

Step 4: MT2A binds copper
Reaction: Mt2 + 10 Cu1+ => MT2A:10Cu1+
Compartment: cytosol
Where:
  MT2A:10Cu1+ = complex of Mt2, 10 Cu1+
PMID: 20711450, 20463663

Step 5: MT1A binds zinc
Reaction: Mt2 + 7 Zn2+ => Mt2:7Zn2+
Compartment: cytosol
Where:
  Mt2:7Zn2+ = complex of Mt2, 7 Zn2+
PMID: 22823575, 22982309, 23506369

Step 6: MT1A binds arsenic
Reaction: Mt2 + 6 As3+ => MT1A:6As3+
Compartment: cytosol
Where:
  As3+ = arsenic(3+)
  MT1A:6As3+ = complex of Mt2, 6 As3+
PMID: 16984198, 23523794

Step 7: MT3 binds cadmium
Reaction: Mt3 + 7 Cd2+ => MT3:7Cd2+
Compartment: cytosol
Where:
  MT3:7Cd2+ = complex of Mt3, 7 Cd2+
PMID: 11994011, 24973778, 15698955, 18157556

Genes (2): Mt2, Mt3